Biotin biosynthesis in Thiomicrospira cyclica ALM1

Genome GCF_000214825.1 (Gammaproteobacteria); 6 of 8 orthologous groups present.

- UbiE, Ubiquinone/menaquinone biosynthesis C-methylase UbiE/MenG (COG2226): THICY_RS01720 (WP_013834890.1, 203 aa), THICY_RS01875 (WP_013834921.1, 252 aa), THICY_RS07950 (WP_013836099.1, 310 aa)
- BioF, 7-keto-8-aminopelargonate synthetase (COG0156; EC 2.3.1.47): THICY_RS07970 (WP_013836102.1, 385 aa)
  6-carboxyhexanoyl-[ACP] + L-alanine + H(+) = (8S)-8-amino-7-oxononanoate + holo-[ACP] + CO2
- BioA, Adenosylmethionine-8-amino-7-oxononanoate aminotransferase (COG0161; EC 2.6.1.62): THICY_RS00550 (WP_013834671.1, 443 aa)
  (8S)-8-amino-7-oxononanoate + S-adenosyl-L-methionine = S-adenosyl-4-methylsulfanyl-2-oxobutanoate + (7R,8S)-7,8-diammoniononanoate
- BioD, Dethiobiotin synthetase (COG0132; EC 6.3.3.3): THICY_RS00490 (WP_013834659.1, 241 aa)
  (7R,8S)-7,8-diammoniononanoate + CO2 + ATP = (4R,5S)-dethiobiotin + ADP + phosphate + 3 H(+)
- BioB, Biotin synthase (COG0502; EC 2.8.1.6): THICY_RS07975 (WP_041435865.1, 334 aa)
  (4R,5S)-dethiobiotin + (sulfur carrier)-SH + 2 reduced [2Fe-2S]-[ferredoxin] + 2 S-adenosyl-L-methionine = (sulfur carrier)-H + biotin + 2 5'-deoxyadenosine + 2 L-methionine + 2 oxidized [2Fe-2S]-[ferredoxin]
- BirA2, Biotin-protein ligase (COG0340; EC 6.3.4.15): THICY_RS08570 (WP_013834822.1, 273 aa)
  biotin + L-lysyl-[protein] + ATP = N(6)-biotinyl-L-lysyl-[protein] + AMP + diphosphate + H(+)
Not found in this genome: CypX (COG2124), BioW (COG1424)
